Organism: Actinophytocola oryzae. Proteins placed by automatic annotation (unreviewed entries).

Member. Genes: CLV71_108251 (A0A4R7VHR4)
  a CDP-1,2-diacyl-sn-glycerol + 1D-myo-inositol 3-phosphate = a 1,2-diacyl-sn-glycero-3-phospho-(1D-myo-inositol-3-phosphate) + CMP + H(+) [RHEA:60504]
  1,2-di-(9Z-octadecenoyl)-sn-glycero-3-cytidine-5'-diphosphate + 1D-myo-inositol 3-phosphate = 1,2-di-(9Z-octadecenoyl)-sn-glycero-3-phospho-(1D-myo-inositol-3-phosphate) + CMP + H(+) [RHEA:61216]

Pathway: phosphatidylinositol phosphate biosynthesis (phospholipid metabolism) in Actinophytocola oryzae.
